A KEGG organism pathway
Organism: Phyllobacterium pellucidum (Prokaryotes > Bacteria > Alphaproteobacteria > Phyllobacterium)
The steps and any description are KEGG's general ones. This genome's genes are matched to them by orthology.
Only part of this genome's gene assignments is listed here.

Reactions:
* Penicillin => 6-Aminopenicillanate. Penicillin + H2O <=> Carboxylate + 6-Aminopenicillanate (R02170, EC 3.5.1.11). Catalysed by penicillin G amidase: LLE51_013570.
* Penicillin => Penicilloic acid. Penicillin + H2O <=> Penicilloic acid (R06363, EC 3.5.2.6). Catalysed by beta-lactamase class A: bla (LLE51_008140).

Name of this pathway: Penicillin and cephalosporin biosynthesis - Phyllobacterium pellucidum
KEGG pathway pped00311
Class: Metabolism > Biosynthesis of other secondary metabolites

Penicillins (Penams) and cephalosporins (cephems) are beta-lactam antibiotics containing 6-aminopenicillanate (6-APA) and 7-aminocephalosporanate (7-ACA) nuclei, respectively. 6-APA and 7-ACA are key intermediates for a variety of semisynthetic penicillin and cephalosporin derivatives. Penicillins are produced only by fungi, while cephalosporins (including cephamycins) are produced by fungi and bacteria. Both antibiotics are synthesized from L-2-aminoadipate, L-cysteine and L-valine through a common pathway. It starts with the condensation of these three amino acids by the non-ribosomal peptide synthetase to form the tripeptide delta-(L-2-aminoadipyl)-L-cysteinyl-D-valine (ACV). The linear ACV tripeptide is then converted to bicyclic isopenicillin N by isopenicillin N synthase, in which the beta-lactam ring is formed. Isopenicillin N is the branch point of penicillin and cephalosporin pathways.
